Pathway: Pentose phosphate pathway - Meleagris gallopavo (turkey)
KEGG pathway mgp00030
Organism: Meleagris gallopavo (turkey) (Eukaryotes > Animals > Birds > Galliformes)
Genes are placed on KEGG's reference pathway by orthology. The organism may not use every step.
Class: Metabolism > Carbohydrate metabolism

The pentose phosphate pathway is a process of glucose turnover that produces NADPH as reducing equivalents and pentoses as essential parts of nucleotides. There are two different phases in the pathway. One is irreversible oxidative phase in which glucose-6P is converted to ribulose-5P by oxidative decarboxylation, and NADPH is generated. The other is reversible non-oxidative phase in which phosphorylated sugars are interconverted to generate xylulose-5P, ribulose-5P, and ribose-5P. Phosphoribosyl pyrophosphate (PRPP) formed from ribose-5P is an activated compound used in the biosynthesis of histidine and purine/pyrimidine nucleotides. This pathway map also shows the Entner-Doudoroff pathway where 6-P-gluconate is dehydrated and then cleaved into pyruvate and glyceraldehyde-3P.

## Pentose phosphate pathway (Pentose phosphate cycle) (module M00004, complete in this genome)
Step 1: beta-D-Glucose 6-phosphate => D-Glucono-1,5-lactone 6-phosphate. beta-D-Glucose 6-phosphate + NADP+ <=> D-Glucono-1,5-lactone 6-phosphate + NADPH + H+ (R02736, EC 1.1.1.363, 1.1.1.49). Catalysed by hexose-6-phosphate dehydrogenase: H6PD (100545189).
Step 2: D-Glucono-1,5-lactone 6-phosphate => 6-Phospho-D-gluconate. D-Glucono-1,5-lactone 6-phosphate + H2O <=> 6-Phospho-D-gluconate (R02035, EC 3.1.1.31). Catalysed by 6-phosphogluconolactonase: PGLS (100543746); hexose-6-phosphate dehydrogenase: H6PD.
Step 3: 6-Phospho-D-gluconate => D-Ribulose 5-phosphate. 6-Phospho-D-gluconate + NADP+ <=> D-Ribulose 5-phosphate + CO2 + NADPH + H+ (R01528, EC 1.1.1.44). Catalysed by 6-phosphogluconate dehydrogenase: PGD (104914120). Alternatively: 6-Phospho-D-gluconate + NAD+ <=> D-Ribulose 5-phosphate + CO2 + NADH + H+ (R10221, EC 1.1.1.343). Catalysed by 6-phosphogluconate dehydrogenase: PGD.
Step 4: D-Ribulose 5-phosphate <=> D-Xylulose 5-phosphate (R01529, EC 5.1.3.1). Catalysed by ribulose-phosphate 3-epimerase: RPE (104911631).
Step 5: From the product of step 3: D-Ribulose 5-phosphate <=> D-Ribose 5-phosphate. D-Ribose 5-phosphate <=> D-Ribulose 5-phosphate (R01056, EC 5.3.1.6). Catalysed by ribose 5-phosphate isomerase A: RPIA (100538675).
Step 6: D-Ribose 5-phosphate + D-Xylulose 5-phosphate <=> Sedoheptulose 7-phosphate + D-Glyceraldehyde 3-phosphate. Sedoheptulose 7-phosphate + D-Glyceraldehyde 3-phosphate <=> D-Ribose 5-phosphate + D-Xylulose 5-phosphate (R01641, EC 2.2.1.1). Catalysed by transketolase: TKT (100545441).
Step 7: Sedoheptulose 7-phosphate + D-Glyceraldehyde 3-phosphate <=> D-Erythrose 4-phosphate + D-Fructose 6-phosphate (R08575, EC 2.2.1.2). Catalysed by transaldolase: TALDO1 (100543617).
Step 8: D-Erythrose 4-phosphate + D-Xylulose 5-phosphate <=> D-Fructose 6-phosphate + D-Glyceraldehyde 3-phosphate. D-Fructose 6-phosphate + D-Glyceraldehyde 3-phosphate <=> D-Erythrose 4-phosphate + D-Xylulose 5-phosphate (R01067, EC 2.2.1.1). Catalysed by transketolase: TKT.
Step 9: D-Fructose 6-phosphate <=> alpha-D-Glucose 6-phosphate. alpha-D-Glucose 6-phosphate <=> D-Fructose 6-phosphate (R13199, EC 5.3.1.9). Catalysed by glucose-6-phosphate isomerase: GPI (100543322).
Step 10: alpha-D-Glucose 6-phosphate <=> beta-D-Glucose 6-phosphate (R02739, EC 5.3.1.9). Catalysed by glucose-6-phosphate isomerase: GPI.

## Further reactions
  D-Fructose 6-phosphate => D-Fructose 1,6-bisphosphate. ATP + D-Fructose 6-phosphate <=> ADP + D-Fructose 1,6-bisphosphate (R00756, EC 2.7.1.11). Catalysed by 6-phosphofructokinase 1: PFKP (100549777), PFKL (100540026), PFKM (100547454), 104911398.
  D-Fructose 1,6-bisphosphate <=> D-Glyceraldehyde 3-phosphate. D-Fructose 1,6-bisphosphate <=> Glycerone phosphate + D-Glyceraldehyde 3-phosphate (R01068, EC 4.1.2.13). Catalysed by fructose-bisphosphate aldolase, class I: ALDOC (100540715), ALDOB (100538763).
  D-Ribose 5-phosphate <=> 5-Phospho-alpha-D-ribose 1-diphosphate. ATP + D-Ribose 5-phosphate <=> AMP + 5-Phospho-alpha-D-ribose 1-diphosphate (R01049, EC 2.7.6.1). Catalysed by ribose-phosphate pyrophosphokinase: PRPS2 (100542827), PRPS1 (100542009).
  D-Fructose 1,6-bisphosphate => D-Fructose 6-phosphate. D-Fructose 1,6-bisphosphate + H2O <=> D-Fructose 6-phosphate + Orthophosphate (R00762, EC 3.1.3.11). Catalysed by fructose-1,6-bisphosphatase I: 100546836, 100546989.
  alpha-D-Glucose 6-phosphate <=> beta-D-Fructose 6-phosphate (R02740, EC 5.3.1.9). Catalysed by glucose-6-phosphate isomerase: GPI.
  D-Gluconic acid => 6-Phospho-D-gluconate. ATP + D-Gluconic acid <=> ADP + 6-Phospho-D-gluconate (R01737, EC 2.7.1.12). Catalysed by gluconokinase: IDNK (104915103).
  D-Glycerate => 2-Phospho-D-glycerate. D-Glycerate + ATP <=> 2-Phospho-D-glycerate + ADP (R08572, EC 2.7.1.165). Catalysed by glycerate 2-kinase: GLYCTK (100549635).
  D-Glucono-1,5-lactone => D-Gluconic acid. D-Glucono-1,5-lactone + H2O <=> D-Gluconic acid (R01519, EC 3.1.1.17). Catalysed by gluconolactonase: RGN (100549196), LOC100549042 (100549042).
  D-Ribose <=> D-Ribose 5-phosphate. ATP + D-Ribose <=> ADP + D-Ribose 5-phosphate (R01051, EC 2.7.1.15). Catalysed by ribokinase: RBKS (100545004), 104909676.
  alpha-D-Ribose 1-phosphate <=> D-Ribose 5-phosphate (R01057, EC 5.4.2.2, 5.4.2.7). Catalysed by phosphoglucomutase: PGM1 (100550963); phosphoglucomutase / phosphopentomutase: PGM2 (100538783).
  Sedoheptulose => Sedoheptulose 7-phosphate. ATP + Sedoheptulose <=> ADP + Sedoheptulose 7-phosphate (R01844, EC 2.7.1.14). Catalysed by sedoheptulokinase: SHPK (100547190).
  2-Deoxy-D-ribose 1-phosphate <=> 2-Deoxy-D-ribose 5-phosphate (R02749, EC 5.4.2.7). Catalysed by phosphoglucomutase / phosphopentomutase: PGM2.
  2-Deoxy-D-ribose 5-phosphate <=> D-Glyceraldehyde 3-phosphate. 2-Deoxy-D-ribose 5-phosphate <=> D-Glyceraldehyde 3-phosphate + Acetaldehyde (R01066, EC 4.1.2.4). Catalysed by deoxyribose-phosphate aldolase: DERA (100546996).
  Deoxyribose <=> 2-Deoxy-D-ribose 5-phosphate. 2-Deoxy-D-ribose 5-phosphate + ADP <=> Deoxyribose + ATP (R02750, EC 2.7.1.15). Catalysed by ribokinase: RBKS, 104909676.

## Compounds on the reference map, across all species
Pyruvate; D-Glucose; D-Fructose 6-phosphate; D-Ribose 5-phosphate; D-Glyceraldehyde 3-phosphate; 5-Phospho-alpha-D-ribose 1-diphosphate; D-Ribose; 3-Phospho-D-glycerate; D-Glucono-1,5-lactone; D-Ribulose 5-phosphate; 2-Dehydro-3-deoxy-D-gluconate; beta-D-Glucose; D-Xylulose 5-phosphate; D-Gluconic acid; D-Glycerate; D-Erythrose 4-phosphate; 6-Phospho-D-gluconate; D-Fructose 1,6-bisphosphate; D-Glyceraldehyde; alpha-D-Ribose 1-phosphate; 2-Phospho-D-glycerate; alpha-D-Glucose 6-phosphate; 2-Deoxy-D-ribose 1-phosphate; 2-Deoxy-D-ribose 5-phosphate; D-Ribose 1,5-bisphosphate; beta-D-Glucose 6-phosphate; D-Ribulose 1,5-bisphosphate; 6-Phospho-2-dehydro-D-gluconate; D-Glucono-1,5-lactone 6-phosphate; Deoxyribose; Sedoheptulose; 2-Amino-2-deoxy-D-gluconate; 2-Dehydro-3-deoxy-6-phospho-D-gluconate; Sedoheptulose 7-phosphate; D-arabino-Hex-3-ulose 6-phosphate; 2-Keto-D-gluconic acid; D-Glucosaminate-6-phosphate

## Modules complete in this genome
  Pentose phosphate pathway (Pentose phosphate cycle) (M00004)
  PRPP biosynthesis, ribose-5P => PRPP (M00005)
  Pentose phosphate pathway, oxidative phase, glucose-6P => ribulose-5P (M00006)
  Pentose phosphate pathway, non-oxidative phase, fructose-6P => ribose-5P (M00007)

## Related pathways
  Glycolysis / Gluconeogenesis; Pentose and glucuronate interconversions; Galactose metabolism; Purine metabolism; Pyrimidine metabolism; Histidine metabolism; Glyoxylate and dicarboxylate metabolism; Vitamin B6 metabolism
